Organism: Pedobacter hartonius. Proteins placed by automatic annotation (unreviewed entries).

Sub-pathway: CDP-diacylglycerol from sn-glycerol 3-phosphate
Step 3 of 3: phosphatidate cytidylyltransferase (EC 2.7.7.41). Genes: SAMN05443550_10783 (A0A1H4F9L2)
  a 1,2-diacyl-sn-glycero-3-phosphate + CTP + H(+) = a CDP-1,2-diacyl-sn-glycerol + diphosphate [RHEA:16229]

Pathway: CDP-diacylglycerol biosynthesis (phospholipid metabolism) in Pedobacter hartonius.
